Organism: Stenotrophomonas tumulicola. Proteins placed by automatic annotation (unreviewed entries).

Sub-pathway: ppGpp from GDP
Step 1 of 1: guanosine-3',5'-bis(diphosphate) 3'-diphosphatase (EC 3.1.7.2). Genes: H4O11_18815 (A0A7W3IJ90)
  guanosine 3',5'-bis(diphosphate) + H2O = GDP + diphosphate + H(+) [RHEA:14253]

Pathway: ppGpp biosynthesis (purine metabolism) in Stenotrophomonas tumulicola.
